Organism: Bradyrhizobium oligotrophicum S58. Proteins placed by automatic annotation (unreviewed entries).

Member. Genes: S58_43240 (M4Z9E1)
  apo-[aryl-carrier protein] + CoA = holo-[aryl-carrier protein] + adenosine 3',5'-bisphosphate + H(+) [RHEA:48404]
  apo-[peptidyl-carrier protein] + CoA = holo-[peptidyl-carrier protein] + adenosine 3',5'-bisphosphate + H(+) [RHEA:46228]

Pathway: enterobactin biosynthesis (siderophore biosynthesis) in Bradyrhizobium oligotrophicum S58.
